# RNA degradation - Chelatococcus daeguensis
KEGG pathway cdq03018
Organism: Chelatococcus daeguensis (Prokaryotes > Bacteria > Alphaproteobacteria > Chelatococcus)
Genes are placed on KEGG's reference pathway by orthology. The organism may not use every step.
Class: Genetic Information Processing > Folding, sorting and degradation

The correct processing, quality control and turnover of cellular RNA molecules are critical to many aspects in the expression of genetic information. In eukaryotes, two major pathways of mRNA decay exist and both pathways are initiated by poly(A) shortening of the mRNA. In the 5' to 3' pathway, this is followed by decapping which then permits the 5' to 3' exonucleolytic degradation of transcripts. In the 3' to 5' pathway, the exosome, a large multisubunit complex, plays a key role. The exosome exists in archaeal cells, too. In bacteria, endoribonuclease E, a key enzyme involved in RNA decay and processing, organizes a protein complex called degradosome. RNase E or R interacts with the phosphate-dependent exoribonuclease polynucleotide phosphorylase, DEAD-box helicases, and additional factors in the RNA-degrading complex.

Genes
- BOQ54_03975: RNA pyrophosphohydrolase [K08311; EC 3.6.1.-]
- BOQ54_09880: ribonuclease E/G [K08300; EC 3.1.26.12]
- BOQ54_09375: phosphopyruvate hydratase [K01689; EC 4.2.1.11]
- BOQ54_15935: polyribonucleotide nucleotidyltransferase [K00962; EC 2.7.7.8]
- BOQ54_10805: RNA helicase [K11927; EC 5.6.2.7]
- BOQ54_07560: ribonuclease R [K12573; EC 3.1.13.1]
- BOQ54_11690: ATP-dependent DNA helicase RecQ [K03654; EC 5.6.2.4]
- BOQ54_00770: transcription termination factor Rho [K03628]
- BOQ54_09130: MBL fold metallo-hydrolase [K12574; EC 3.1.-.-]
- BOQ54_16680: molecular chaperone DnaK [K04043]
- BOQ54_05470: chaperonin GroL [K04077; EC 5.6.1.7]
- BOQ54_11820: chaperonin GroL [K04077; EC 5.6.1.7]
- BOQ54_09455: RNA chaperone Hfq [K03666]
- BOQ54_10490: RNA degradosome polyphosphate kinase [K00937; EC 2.7.4.1]
- BOQ54_13280: hypothetical protein [K00970; EC 2.7.7.19]
